# Cell division > DNA replication > elongation > single-stranded-DNA binding RPA complex > component RPA3

Organism: Glycine max
Source: MapMan bin assignment (MapMan store resource 533)

Genes assigned to this bin (3):
- LOC100306197 (uncharacterized LOC100306197)
- LOC100306641 (uncharacterized LOC100306641)
- LOC100781484 (replication protein A 14 kDa subunit B)

Identifier: 13.1.3.5.3
Parent bin: Cell division > DNA replication > elongation > single-stranded-DNA binding RPA complex
